Pantothenate and CoA biosynthesis - Mycobacterium antarcticum
KEGG pathway myq00770
Organism: Mycobacterium antarcticum (Prokaryotes > Bacteria > Actinomycetota > Mycolicibacterium)
Derived from the reference map by orthology, which does not show that the pathway is active here.
Only part of this genome's gene assignments is listed here.
Class: Metabolism > Metabolism of cofactors and vitamins

[Coenzyme A biosynthesis, pantothenate => CoA (module M00120, complete in this genome)]
Step 1: Pantothenate => D-4'-Phosphopantothenate. ATP + Pantothenate <=> ADP + D-4'-Phosphopantothenate (R03018, EC 2.7.1.33). Catalysed by type I pantothenate kinase: coaA (TUM20985_12370); type III pantothenate kinase: coaX (TUM20985_05890).
Step 2: D-4'-Phosphopantothenate => (R)-4'-Phosphopantothenoyl-L-cysteine. Reaction R04230 or R04231.
Step 3: (R)-4'-Phosphopantothenoyl-L-cysteine => Pantetheine 4'-phosphate. Reaction R03269.
Step 4: Pantetheine 4'-phosphate <=> Dephospho-CoA. ATP + Pantetheine 4'-phosphate <=> Diphosphate + Dephospho-CoA (R03035, EC 2.7.7.3). Catalysed by pantetheine-phosphate adenylyltransferase: coaD (TUM20985_37190).
Step 5: Dephospho-CoA => CoA. ATP + Dephospho-CoA <=> ADP + CoA (R00130, EC 2.7.1.24). Catalysed by dephospho-CoA kinase: coaE (TUM20985_30070).

[Pantothenate biosynthesis, 2-oxoisovalerate/spermine => pantothenate (module M00913, partly present)]
Step 1: 3-Methyl-2-oxobutanoic acid => 2-Dehydropantoate. 5,10-Methylenetetrahydrofolate + 3-Methyl-2-oxobutanoic acid + H2O <=> Tetrahydrofolate + 2-Dehydropantoate (R01226, EC 2.1.2.11). Catalysed by 3-methyl-2-oxobutanoate hydroxymethyltransferase: panB (TUM20985_21710).
Step 2: 2-Dehydropantoate <=> (R)-Pantoate. Reaction R02472.
Step 3: New starting compound: Spermine => 3-Aminopropanal. Reaction R09076.
Step 4: 3-Aminopropanal => beta-Alanine. 3-Aminopropanal + NAD+ + H2O <=> beta-Alanine + NADH + H+ (R00904, EC 1.2.1.3). Catalysed by aldehyde dehydrogenase (NAD+): TUM20985_01080, TUM20985_07710, TUM20985_16790, TUM20985_26510, TUM20985_36550.
Step 5: (R)-Pantoate + beta-Alanine => Pantothenate. ATP + (R)-Pantoate + beta-Alanine <=> AMP + Diphosphate + Pantothenate (R02473, EC 6.3.2.1). Catalysed by pantoate--beta-alanine ligase: panC (TUM20985_05880).

[Further reactions]
* Pantetheine 4'-phosphate <=> Dephospho-CoA. Dephospho-CoA + H2O <=> Pantetheine 4'-phosphate + AMP (R03036, EC 3.6.1.9). Catalysed by nucleoside triphosphate diphosphatase: mazG (TUM20985_11350).
* CoA + Apo-[acyl-carrier protein] => Acyl-carrier protein + Adenosine 3',5'-bisphosphate. CoA + Apo-[acyl-carrier protein] <=> Adenosine 3',5'-bisphosphate + Acyl-carrier protein (R01625, EC 2.7.8.7). Catalysed by holo-[acyl-carrier protein] synthase: acpS_1 (TUM20985_17270), acpS_2 (TUM20985_50440).
* Pyruvate => (S)-2-Acetolactate. (S)-2-Acetolactate + CO2 <=> 2 Pyruvate (R00226, EC 2.2.1.6). Catalysed by acetolactate synthase I/III small subunit: ilvH (TUM20985_37570).
* (S)-2-Acetolactate => (R)-2,3-Dihydroxy-3-methylbutanoate. (R)-2,3-Dihydroxy-3-methylbutanoate + NADP+ <=> (S)-2-Acetolactate + NADPH + H+ (R04439, EC 1.1.1.86). Catalysed by ketol-acid reductoisomerase: ilvC (TUM20985_37560).
* (R)-2,3-Dihydroxy-3-methylbutanoate => 3-Methyl-2-oxobutanoic acid. (R)-2,3-Dihydroxy-3-methylbutanoate <=> 3-Methyl-2-oxobutanoic acid + H2O (R04441, EC 4.2.1.9). Catalysed by dihydroxy-acid dehydratase: ilvD (TUM20985_54470).
* Pantetheine => Pantetheine 4'-phosphate. ATP + Pantetheine <=> ADP + Pantetheine 4'-phosphate (R02971, EC 2.7.1.33). Catalysed by type I pantothenate kinase: coaA; type III pantothenate kinase: coaX.
* N-((R)-Pantothenoyl)-L-cysteine => (R)-4'-Phosphopantothenoyl-L-cysteine. ATP + N-((R)-Pantothenoyl)-L-cysteine <=> ADP + (R)-4'-Phosphopantothenoyl-L-cysteine (R04391, EC 2.7.1.33). Catalysed by type I pantothenate kinase: coaA; type III pantothenate kinase: coaX.

[Modules complete in this genome]
* Valine/isoleucine biosynthesis, pyruvate => valine / 2-oxobutanoate => isoleucine (M00019)
* Coenzyme A biosynthesis, pantothenate => CoA (M00120)
